# tramadol pharmacokinetics pathway

Organism: Chinchilla lanigera
Source: Rat Genome Database Pathway Ontology annotations
Evidence codes: ISO sequence orthology

The pathway of processing - absorption, distribution, metabolism or elimination - of tramadol, an analgesic used in the treatment of pain. Genetic variations can result in changes in the availability of the drug.

Genes annotated directly (1):
- Abcc2 (ATP binding cassette subfamily C member 2): ISO from SMPDB

Identifier: PW:0001099
Parent terms: is a tramadol drug pathway
